Organism: Thiohalocapsa marina. Proteins placed by automatic annotation (unreviewed entries).

Sub-pathway: phenylpyruvate from prephenate
Step 1 of 1: prephenate dehydratase (EC 4.2.1.51); chorismate mutase (EC 5.4.99.5). Genes: pheA (F2Q65_12030, A0A5M8FN51)
  prephenate + H(+) = 3-phenylpyruvate + CO2 + H2O [RHEA:21648]
  chorismate = prephenate [RHEA:13897]

Pathway: L-phenylalanine biosynthesis (amino-acid biosynthesis) in Thiohalocapsa marina.
